A KEGG organism pathway
Organism: Paraburkholderia sp. SOS3 (Prokaryotes > Bacteria > Betaproteobacteria > Paraburkholderia)
Derived from the reference map by orthology, which does not show that the pathway is active here.
Only part of this genome's gene assignments is listed here.

## Genes
BTO02_00695: type II secretion system protein GspE [K02454; EC 7.4.2.8]
BTO02_17205: general secretion pathway protein GspE [K02454; EC 7.4.2.8]
BTO02_30455: general secretion pathway protein GspE [K02454; EC 7.4.2.8]
BTO02_18275: preprotein translocase subunit SecA [K03070; EC 7.4.2.8]
BTO02_19040: preprotein translocase subunit SecY [K03076]
BTO02_18160: signal recognition particle protein [K03106; EC 3.6.5.4]
BTO02_02625: signal recognition particle-docking protein FtsY [K03110]
tatA (BTO02_18730): sec-independent protein translocase protein TatA [K03116]
tatB (BTO02_18725): sec-independent protein translocase protein TatB [K03117]
fliI (BTO02_02120): flagellum-specific ATP synthase FliI [K03224; EC 7.4.2.8]
BTO02_22940: EscN\/YscN\/HrcN family type III secretion system ATPase [K03224; EC 7.4.2.8]
BTO02_10305: hemolysin D [K11003]
BTO02_27375: hemolysin D [K11003]
BTO02_10300: peptidase C39 [K11004]
BTO02_27385: peptidase C39 [K11004]
BTO02_10310: Fis family transcriptional regulator [K12340]
BTO02_31205: channel protein TolC [K12340]
BTO02_31770: type I secretion protein TolC [K12340]

Name of this pathway: Bacterial secretion system - Paraburkholderia sp. SOS3
KEGG pathway para03070
Class: Environmental Information Processing > Membrane transport
